Oxidoreductases: acting on paired donors, with incorporation or reduction of molecular oxygen. The oxygen incorporated need not be derived from O2 (EC 1.14) in the metabolic network rhea_CRYNJ of Cryptococcus neoformans var. neoformans serotype D (strain JEC21 / ATCC MYA-565) (Filobasidiella neoformans)

- kynurenine 3-monooxygenase: NADP(+) + 3-hydroxy-L-kynurenine + H2O <=> NADPH + H(+) + L-kynurenine + O2 [generic compartment 1]. Genes: CNC04120. EC 1.14.13.9
- deoxyhypusine monooxygenase: [eIF5A protein]-deoxyhypusine + AH2 + O2 <=> [eIF5A protein]-hypusine + A + H2O [generic compartment 1]. Genes: CNL05340. EC 1.14.99.29
- [histone H3]-dimethyl-L-lysine(36) demethylase: L-lysyl(36)-[histone H3] + 2 formaldehyde + 2 CO2 + 2 succinate <=> N(6),N(6)-dimethyl-L-lysyl(36)-[histone H3] + 2 2-oxoglutarate + 2 O2 [generic compartment 1]. Genes: CNG00620. EC 1.14.11.27
